Organism: Malus domestica
Source: MapMan bin assignment (PLAZA 5.0)

Genes assigned to this bin (2):
- MD09G1200300
- MD15G1412900

MapMan bin: Protein biosynthesis > organelle machinery > mitochondrial ribosome > small ribosomal subunit proteome > component mtRPS9
Identifier: 17.7.1.2.7
Parent bin: Protein biosynthesis > organelle machinery > mitochondrial ribosome > small ribosomal subunit proteome
